AGORA2 Dorea longicatena ERR1022324: Pentose and glucuronate interconversions
Organism: Dorea longicatena ERR1022324
3 reactions and 3 genes.

1. L-arabinose isomerase (ARAI), EC 5.3.1.4
   L-arabinose <-> L-Ribulose  (cytosol)
   Genes: ERR1022324.contigs.RAST.CDS.1892

2. L-ribulose-phosphate 4-epimerase (RBP4E), EC 5.1.3.4
   L-Ribulose 5-phosphate <-> D-xylulose 5-phosphate(2-)  (cytosol)
   Genes: ERR1022324.contigs.RAST.CDS.1894 or ERR1022324.contigs.RAST.CDS.1458

3. xylose isomerase (XYLI1), EC 5.3.1.5
   aldehydo-D-xylose <-> D-xylulose  (cytosol)